One subsystem of Hypericibacter-adhaerens (paromita98/RECONSTRUCTION-OF-GENOME-SCALE-METABOLIC-MODEL), a genome-scale metabolic model of Hypericibacter adhaerens: 30 reactions and 9 genes.

reaction | equation | compartment | EC | gene rule | PMID
Adenosine 5'-monophosphate phosphohydrolase | H2O + AMP → Phosphate + Adenosine | cytosol | 3.1.3.5 | - | -
Adenosine:phosphate alpha-D-ribosyltransferase | Phosphate + Adenosine ⇌ Adenine + Ribose 1-phosphate | cytosol | 2.4.2.1 | - | -
Deoxyadenosine:orthophosphate ribosyltransferase | Phosphate + Deoxyadenosine ⇌ Adenine + deoxyribose-1-phosphate | cytosol | 2.4.2.1 | - | -
Deoxyguanosine:orthophosphate ribosyltransferase | Phosphate + Deoxyguanosine ⇌ Guanine + deoxyribose-1-phosphate | cytosol | 2.4.2.1 | - | -
guanosine:phosphate alpha-D-ribosyltransferase | Phosphate + Guanosine ⇌ Ribose 1-phosphate + Guanine | cytosol | 2.4.2.1 | - | -
inosine:phosphate alpha-D-ribosyltransferase | Phosphate + Inosine ⇌ Ribose 1-phosphate + HYXN | cytosol | 2.4.2.1 | - | -
hypoxanthine:NAD+ oxidoreductase | H2O + NAD + HYXN ⇌ H+ + NADH + XAN | cytosol | 1.17.1.4, 1.1.1.204 | NZ_CP042582_1_1151240_1148940 or NZ_CP042582_1_1694357_1692051 or NZ_CP042582_1_2359249_2361531 or NZ_CP042582_1_2788819_2791149 or NZ_CP042582_1_2986664_2988814 or NZ_CP042582_1_3311165_3313336 or NZ_CP042582_1_3789757_3791976 or NZ_CP042582_1_5147440_5145137 | -
xanthine:NAD+ oxidoreductase | H2O + NAD + XAN ⇌ H+ + NADH + Urate | cytosol | 1.17.1.4, 1.1.1.204 | NZ_CP042582_1_1151240_1148940 or NZ_CP042582_1_1694357_1692051 or NZ_CP042582_1_2359249_2361531 or NZ_CP042582_1_2788819_2791149 or NZ_CP042582_1_2986664_2988814 or NZ_CP042582_1_3311165_3313336 or NZ_CP042582_1_3789757_3791976 or NZ_CP042582_1_5147440_5145137 | -
Deoxyinosine:orthophosphate ribosyltransferase | Phosphate + Deoxyinosine ⇌ HYXN + deoxyribose-1-phosphate | cytosol | 2.4.2.1 | - | -
deoxyuridine:orthophosphate 2-deoxy-D-ribosyltransferase | Phosphate + Deoxyuridine ⇌ Uracil + deoxyribose-1-phosphate | cytosol | 2.4.2.1 | - | -
purine-nucleoside:phosphate ribosyltransferase | Phosphate + Nebularine ⇌ Ribose 1-phosphate + Purine | cytosol | 2.4.2.1 | - | -
Cytidine-5'-monophosphate phosphohydrolase | H2O + CMP → Phosphate + Cytidine | cytosol | 3.1.3.5 | - | -
Uridine 5'-monophosphate phosphohydrolase | H2O + UMP → Phosphate + Uridine | cytosol | 3.1.3.5 | - | -
Inosine 5'-monophosphate phosphohydrolase | H2O + IMP → Phosphate + Inosine | cytosol | 3.1.3.5 | - | -
IMP:NAD+ oxidoreductase | H2O + NAD + IMP ⇌ H+ + NADH + XMP | cytosol | 1.1.1.205, 1.2.1.14 | NZ_CP042582_1_3702865_3701423 | -
Xanthosine 5'-phosphate phosphohydrolase | H2O + XMP → Phosphate + Xanthosine | cytosol | 3.1.3.5 | - | -
Xanthosine:orthophosphate ribosyltransferase | Phosphate + Xanthosine → Ribose 1-phosphate + XAN | cytosol | 2.4.2.1 | - | -
Guanosine 5'-monophosphate phosphohydrolase | H2O + GMP → Phosphate + Guanosine | cytosol | 3.1.3.5 | - | -
Thymidylate 5'-phosphohydrolase | H2O + dTMP → Phosphate + Thymidine | cytosol | 3.1.3.5 | - | -
2'-Deoxycytidine 5'-monophosphate phosphohydrolase | H2O + dCMP → Phosphate + Deoxycytidine | cytosol | 3.1.3.5 | - | -
2'-Deoxyguanosine 5'-monophosphate phosphohydrolase | H2O + dGMP → Phosphate + Deoxyguanosine | cytosol | 3.1.3.5 | - | -
2'-Deoxyadenosine 5'-monophosphate phosphohydrolase | H2O + dAMP → Phosphate + Deoxyadenosine | cytosol | 3.1.3.5 | - | -
2'-Deoxyuridine 5'-monophosphate phosphohydrolase | H2O + dUMP → Phosphate + Deoxyuridine | cytosol | 3.1.3.5 | - | -
Nicotinamide ribonucleotide phosphohydrolase | H2O + Nicotinamide ribonucleotide → Phosphate + N-Ribosylnicotinamide | cytosol | 3.1.3.5 | - | -
N-Ribosylnicotinamide:orthophosphate ribosyltransferase | Phosphate + N-Ribosylnicotinamide → H+ + Nicotinamide + Ribose 1-phosphate | cytosol | 2.4.2.1 | - | -
Nicotinate D-ribonucleotide phosphohydrolase | H2O + Nicotinate ribonucleotide → Phosphate + Nicotinate D-ribonucleoside | cytosol | 3.1.3.5 | - | -
Nicotinate D-ribonucleoside:orthophosphate ribosyltransferase | Phosphate + Nicotinate D-ribonucleoside → H+ + Ribose 1-phosphate + Niacin | cytosol | 2.4.2.1 | - | -
5'-ribonucleotide phosphohydrolase | H2O + 5'-Ribonucleotide → Phosphate + H+ + Ribonucleoside | cytosol | 3.1.3.5 | - | -
5'-nucleotidase (dIMP) | H2O + dIMP → Phosphate + Deoxyinosine | cytosol | 3.1.3.5 | - | -
6-thioinosine 5'-monophosphate:NAD+ oxidoreductase | H2O + NAD + 6-Thioinosine 5'-monophosphate ⇌ H+ + NADH + 6-Thioxanthine 5'-monophosphate | cytosol | 1.1.1.205, 1.2.1.14 | NZ_CP042582_1_3702865_3701423 | -

Subsystem: inosine 5'-phosphate degradation